Organism: Zea mays P39
Source: MaizeGDB_E2P2_P39 E2P2 pathway table (computationally predicted pathway/genome database)

Reactions in order:
1. 4 H2O + GTP => 3 H+ + 2 phosphate + 2,5-diamino-6-(5-phospho-D-ribosylamino)pyrimidin-4(3H)-one + formate (EC 3.5.4.25)
   enzyme: GTP cyclohydrolase II, encoded by Zm00040ab035720, Zm00040ab195120, Zm00040ab261340, Zm00040ab374300
2. H+ + H2O + 2,5-diamino-6-(5-phospho-D-ribosylamino)pyrimidin-4(3H)-one => 5-amino-6-(5-phospho-D-ribosylamino)uracil + ammonium (EC 3.5.4.26)
   enzyme: diaminohydroxyphosphoribosylaminopyrimidine deaminase, encoded by Zm00040ab001440, Zm00040ab001460, Zm00040ab258560
3. 5-amino-6-(5-phospho-D-ribosylamino)uracil + NADPH + H+ => 5-amino-6-(5-phospho-D-ribitylamino)uracil + NADP+ (EC 1.1.1.193)
   enzyme: 5-amino-6-(5-phosphoribosylamino)uracil reductase, encoded by Zm00040ab257350
4. 5-amino-6-(5-phospho-D-ribitylamino)uracil + H2O => 5-amino-6-(D-ribitylamino)uracil + phosphate (EC 3.1.3.104)
   enzyme: 5-amino-6-(5-phospho-D-ribitylamino)uracil phosphatase, encoded by Zm00040ab102930, Zm00040ab180260, Zm00040ab300180, Zm00040ab441400, Zm00040ab457330
5. D-ribulose 5-phosphate => H+ + formate + 1-deoxy-L-glycero-tetrulose 4-phosphate (EC 4.1.99.12)
   enzyme: 3,4-dihydroxy-2-butanone-4-phosphate synthase, encoded by Zm00040ab035720, Zm00040ab195120, Zm00040ab261340
6. 5-amino-6-(D-ribitylamino)uracil + 1-deoxy-L-glycero-tetrulose 4-phosphate => H+ + 6,7-dimethyl-8-(1-D-ribityl)lumazine + phosphate + 2 H2O (EC 2.5.1.78)
   enzyme: 6,7-dimethyl-8-ribityllumazine synthase, encoded by Zm00040ab072330, Zm00040ab460460
   follows step 4
7. H+ + 2 6,7-dimethyl-8-(1-D-ribityl)lumazine => 5-amino-6-(D-ribitylamino)uracil + riboflavin (EC 2.5.1.9)
   enzyme: riboflavin synthase, encoded by Zm00040ab436290, Zm00040ab436470
8. ATP + riboflavin => FMN + ADP + H+ (EC 2.7.1.26)
   enzyme: riboflavin kinase, encoded by Zm00040ab296070, Zm00040ab394430
9. FMN + ATP + H+ <=> FAD + diphosphate (EC 2.7.7.2)
   enzyme: FAD synthase, encoded by Zm00040ab064730, Zm00040ab136080, Zm00040ab136800, Zm00040ab355010

Genes (23): Zm00040ab035720, Zm00040ab195120, Zm00040ab261340, Zm00040ab374300, Zm00040ab001440, Zm00040ab001460, Zm00040ab258560, Zm00040ab257350, Zm00040ab102930, Zm00040ab180260, Zm00040ab300180, Zm00040ab441400, Zm00040ab457330, Zm00040ab072330, Zm00040ab460460, Zm00040ab436290, Zm00040ab436470, Zm00040ab296070, Zm00040ab394430, Zm00040ab064730, Zm00040ab136080, Zm00040ab136800, Zm00040ab355010

This is the pathway flavin biosynthesis I (bacteria and plants)

Identifier: RIBOSYN2-PWY
Synonyms: riboflavin, FMN and FAD biosynthesis; vitamin B2 biosynthesis
Pathway class: Flavin Biosynthesis
Evidence in the reference record: experimental

Summary (from the reference record of this pathway):
General background: Riboflavin (vitamin B2) is produced exclusively in microorganisms and plants and has to be taken up by humans through their diet. In addition, a large amount of riboflavin is manufactured biotechnically to satisfy the need for this vitamin in human and animal nutrition and as a food colorant [PMID 16010344]. Riboflavin is the precursor for the flavocoenzymes FMN and FAD which constitute essential cofactors in crucial life processes in all organisms such as electron transport, photosynthesis, fatty acid oxidation and vitamin metabolism [PMID 16183635]. About the pathway: The biosynthesis of riboflavin is fed by two branches and is built from one molecule of GTP and two molecules of ribulose 5-phosphate. The first committed step in the pathway is catalyzed by GTP cyclohydrolase II which is a bifunctional enzyme also expressing 3,4-dihydroxy-2-butanone 4-phosphate synthase activity. Therefore the enzyme catalyzes the first steps in both branches, i.e. the formation of the pyrimidine and of the carbohydrate from GTP and ribulose-5-phosphate, respectively [PMID 7642114] [PMID 10783978]. The deamination of the reaction product 2,5-diamino-6-ribosylamino-4(3H)-pyrimidinone 5'-phosphate to form 5-amino-6-ribosylamino-2,4(1H,3H)-pyrimidinedione 5'-phosphate is carried out by diaminohydroxyphosphoribosylaminopyrimidine deaminase which activity has been demonstrated in Arabidopsis thaliana [PMID 15208317]. The further metabolization to 5-amino-6-ribitylamino-2,4(1H,3H)-pyrimidinedione occurs by the consecutive action of a reductase and a phosphatase which both have not yet been identified in Arabidopsis. The condensation of that pyrimidine derivative with 3,4-dihydroxy-2-butanone-4-phosphate (from the ribulose 5-phosphate branch) to afford 6,7-dimethyl-8-ribityllumazine is carried out by 6,7-dimethyl-8-ribityllumazine (DMRL) synthase [PMID 10419541], an enzyme with a complex structure of 60 identical 16.5-kDa subunits [PMID 10595538]. The following dismutation of 6,7-dimethyl-8-ribityllumazine to form riboflavin is catalyzed by riboflavin synthase. The dismutation side-product 5-amino-6-ribitylamino-2,4(1H,3H)-pyrimidinedione is than recycled and fed back to the riboflavin biosynthetic route [PMID 15927885]. Beyond the scope of riboflavin biosynthesis the formation of the flavocoenzymes FMN and FAD is catalyzed by two phosphotransferases, i.e. riboflavin kinase and FMN adenylyltransferase, respectively. The former enzyme has been identified and characterized in Arabidopsis actually demonstrating the bifunctional nature of the enzyme as riboflavin synthase/FMN hydrolase [PMID 16183635].
